Aromatic amino acid biosynthesis in Thermospira aquatica F1F22

Genome GCF_023525255.1 (Spirochaetota); 18 of 23 orthologous groups present.

- AroGA, 3-deoxy-D-arabino-heptulosonate 7-phosphate (DAHP) synthase (COG2876; EC 2.5.1.54): KDW03_RS12145 (WP_271435340.1, 339 aa)
- AroB, 3-dehydroquinate synthetase (COG0337; EC 4.2.3.4): KDW03_RS10375 (WP_271435005.1, 371 aa)
- AroQ, 3-dehydroquinate dehydratase (COG0757; EC 4.2.1.10): KDW03_RS00880 (WP_271435523.1, 149 aa)
- AroE, Shikimate 5-dehydrogenase (COG0169; EC 1.1.1.25): KDW03_RS07225 (WP_271434420.1, 282 aa)
- AroK, Shikimate kinase (COG0703; EC 2.7.1.71): KDW03_RS09605 (WP_271434864.1, 177 aa)
- AroA, 5-enolpyruvylshikimate-3-phosphate synthase (COG0128; EC 2.5.1.19): KDW03_RS01740 (WP_271435680.1, 433 aa)
- AroC, Chorismate synthase (COG0082; EC 4.2.3.5): KDW03_RS09410 (WP_271434826.1, 386 aa)
- PheA, Chorismate mutase (COG1605; EC 5.4.99.5): KDW03_RS06550 (WP_271434294.1, 358 aa)
- PheA2, Prephenate dehydratase (COG0077; EC 4.2.1.51): KDW03_RS06550 (WP_271434294.1, 358 aa)
- TyrA, Prephenate dehydrogenase (COG0287; EC 1.3.1.12): KDW03_RS12140 (WP_271435339.1, 283 aa)
- TrpE, Anthranilate/para-aminobenzoate synthases component I (COG0147): KDW03_RS09225 (WP_271434792.1, 321 aa), KDW03_RS11635 (WP_271435245.1, 471 aa)
- PabA, Anthranilate/para-aminobenzoate synthase component II (glutamine amidotransferase) (COG0512): KDW03_RS11625 (WP_271435243.1, 540 aa)
- TrpD, Anthranilate phosphoribosyltransferase glycosyltransferase domain (COG0547; EC 2.4.2.18): KDW03_RS11625 (WP_271435243.1, 540 aa)
- TrpF, Phosphoribosylanthranilate isomerase (COG0135; EC 5.3.1.24): KDW03_RS06070 (WP_271434200.1, 217 aa)
- TrpC, Indole-3-glycerol phosphate synthase (COG0134; EC 4.1.1.48): KDW03_RS11620 (WP_271435242.1, 259 aa)
- TrpA, Tryptophan synthase alpha chain (COG0159; EC 4.2.1.20): KDW03_RS11275 (WP_271435176.1, 252 aa)
- TrpB, Tryptophan synthase beta chain (COG0133; EC 4.2.1.20): KDW03_RS02600 (WP_271435843.1, 392 aa)
- TrpB2, Predicted alternative tryptophan synthase beta-subunit (paralog of TrpB) (COG1350; EC 4.2.1.20): KDW03_RS04055 (WP_271436119.1, 453 aa)
Not found in this genome: AroG1 (COG0722), AroG2 (COG3200), AroD (COG0710), AroK2 (COG1685), AroH (COG4401)
